Malonyl-CoA biosynthesis in Desulfofundulus thermobenzoicus

Class: Lipid metabolism. Proteins placed by automatic annotation (unreviewed entries).

Sub-pathway: malonyl-CoA from acetyl-CoA
Step 1 of 1: biotin carboxylase (EC 6.3.4.14). Genes: accC (GFC01_07435, A0A6N7IQ12)
  N(6)-biotinyl-L-lysyl-[protein] + hydrogencarbonate + ATP = N(6)-carboxybiotinyl-L-lysyl-[protein] + ADP + phosphate + H(+) [RHEA:13501]
Step 1 of 1: acetyl-CoA carboxytransferase (EC 2.1.3.15). Genes: accA (GFC01_07060, A0A6N7IPX2), accD (GFC01_07055, A0A6N7IR78)
  N(6)-carboxybiotinyl-L-lysyl-[protein] + acetyl-CoA = N(6)-biotinyl-L-lysyl-[protein] + malonyl-CoA [RHEA:54728]
